One subsystem of EMBL GEMs Nitrosomonas oligotropha Nm75, a genome-scale metabolic model of Nitrosomonas oligotropha Nm75: 12 reactions and 13 genes.
The model file names no subsystems; reactions are grouped by the subsystem or pathway that their identifiers have in BiGG, VMH, KEGG or MetaCyc, so a group may be only a fragment of its pathway.

- L-Cystathionine + H2O -> L-Homocysteine + Ammonium + Pyruvate in the cytosol. Cystathionine b-lyase (EC 4.4.1.8), encoded by WP_090319325.1.
- S-Adenosyl-L-homocysteine + H2O <-> Adenosine + L-Homocysteine in the cytosol. Adenosylhomocysteinase (EC 3.3.1.1), encoded by WP_090321297.1.
- 5-Methyltetrahydrofolate + L-Homocysteine -> H+ + L-Methionine + 5,6,7,8-Tetrahydrofolate in the cytosol. Methionine synthase (EC 2.1.1.13), encoded by WP_090316117.1 or WP_090320082.1.
- ATP + H2O + L-Methionine -> S-Adenosyl-L-methionine + Phosphate + Diphosphate in the cytosol. Methionine adenosyltransferase (EC 2.5.1.6), encoded by WP_090321294.1.
- S-Adenosyl-L-methionine + Cytosine <-> S-Adenosyl-L-homocysteine + H+ + 5-Methylcytosine in the cytosol. Cytosine 5 methyltransferase (EC 2.1.1.37), no gene assigned.
- Hydrogen peroxide + L-Methionine -> H2O + L-Methionine Sulfoxide in the cytosol. Methionine oxidation (spontaneous), spontaneous (no gene).
- L-Methionine Sulfoxide + Reduced thioredoxin -> H2O + L-Methionine + Oxidized thioredoxin in the cytosol. L-methionine-S-oxide reductase (EC 1.8.4.14), encoded by WP_090316927.1 or (WP_090317197.1 and WP_090321098.1).
- Hydrogen peroxide + L-Methionine -> H2O + L-methionine-R-sulfoxide in the cytosol. Methionine oxidation 2 (spontaneous), spontaneous (no gene).
- L-methionine-R-sulfoxide + Reduced thioredoxin -> H2O + L-Methionine + Oxidized thioredoxin in the cytosol. L-methionine-R-sulfoxide reductase (EC 1.8.4.14), encoded by WP_090316927.1 or WP_090322365.1 or (WP_090315561.1 and WP_090317197.1) or (WP_090317197.1 and WP_090322365.1).
- 5-Methyltetrahydrofolate + L-Homocysteine -> L-Methionine + 5,6,7,8-Tetrahydrofolate in the cytosol. METS (EC 2.1.1.13), encoded by WP_090316117.1 or WP_090320082.1.
- Acetyl-CoA + L-Homoserine <-> CoA + O Acetyl L homoserine in the cytosol. Homoserine O trans acetylase (EC 2.3.1.31), encoded by WP_090315456.1 and WP_090315458.1.
- Hydrogen sulfide + O Acetyl L homoserine -> Acetate + H+ + L-Homocysteine in the cytosol. O acetylhomoserine  thiol  lyase (EC 2.5.1.49), encoded by WP_090321407.1.

Subsystem: Methionine Metabolism